One subsystem of EMBL GEMs Buchnera aphidicola Cinara confinis BCiconfinis, a genome-scale metabolic model of Buchnera aphidicola Cinara confinis BCiconfinis: 46 reactions and 13 genes.
The model file names no subsystems; reactions are grouped by the subsystem or pathway that their identifiers have in BiGG, VMH, KEGG or MetaCyc, so a group may be only a fragment of its pathway.

- 2-Demethylmenaquinol 8 + S-Adenosyl-L-methionine => S-Adenosyl-L-homocysteine + H+ + Menaquinol 8 in the cytosol. S-adenosylmethione:2-demthylmenaquinole methyltransferase (menaquinone 8) (EC 2.1.1.163), no gene assigned.
- L-Aspartate + H+ => Beta-Alanine + CO2 in the cytosol. Aspartate 1-decarboxylase (EC 4.1.1.15), no gene assigned.
- Beta-Alanine + ATP + (R)-Pantoate => AMP + H+ + (R)-Pantothenate + Diphosphate in the cytosol. Pantothenate synthase (EC 6.3.2.1), no gene assigned.
- Dethiobiotin + 2 Sulfur <=> Biotin + Hydrogen sulfide in the cytosol. Biotin synthase (EC 2.8.1.6), no gene assigned.
- 7,8-Dihydrofolate + H+ + NADPH <=> NADP+ + 5,6,7,8-Tetrahydrofolate in the cytosol. Dihydrofolate reductase (EC 1.5.1.3), no gene assigned.
- D-Erythrose 4-phosphate + H2O + NAD+ <=> 4-Phospho-D-erythronate + 2 H+ + NADH in the cytosol. Erythrose 4-phosphate dehydrogenase (EC 1.2.1.72), encoded by WP_075431910.1.
- 4-Phospho-D-erythronate + NAD+ <=> H+ + NADH + 2-Oxo-3-hydroxy-4-phosphobutanoate in the cytosol. Erythronate 4-phosphate (4per) dehydrogenase (EC 1.1.1.290), no gene assigned.
- L-Glutamate + 2-Oxo-3-hydroxy-4-phosphobutanoate <=> 2-Oxoglutarate + O-Phospho-4-hydroxy-L-threonine in the cytosol. O-Phospho-4-hydroxy-L-threonine:2-oxoglutarate aminotransferase (EC 2.6.1.52), encoded by WP_075431930.1.
- H2O + O-Phospho-4-hydroxy-L-threonine => 4-Hydroxy-L-threonine + Phosphate in the cytosol. 4-Hydroxy-L-threonine synthase (EC 4.2.3.1), encoded by WP_075431814.1.
- 4-Hydroxy-L-threonine + ATP => ADP + H+ + O-Phospho-4-hydroxy-L-threonine in the cytosol. 4-Hydroxy-L-threonine kinase (EC 2.7.1), encoded by WP_075431816.1.
- Oxidized glutathione + H+ + NADPH <=> 2 Reduced glutathione + NADP+ in the cytosol. Glutathione oxidoreductase (EC 1.8.1.7), no gene assigned.
- H+ + Octanoyl-ACP (n-C8:0ACP) => Acyl carrier protein + Octanoate (protein bound) in the cytosol. Lipoyl(octanoyl) transferase, encoded by WP_075431884.1.
- [4Fe-4S] iron-sulfur cluster + 2 S-Adenosyl-L-methionine + H+ + NAD+ + Octanoate (protein bound) => [2Fe-2S] iron-sulfur cluster + 2 5'-Deoxyadenosine + 2 Fe2+ + Lipoate (protein bound) + 2 L-Methionine + NADH in the cytosol. Lipoate synthase, encoded by WP_075431885.1.
- [2Fe-2S] iron-sulfur cluster + S-Adenosyl-L-methionine + Dethiobiotin => [2Fe-1S] desulfurated iron-sulfur cluster + Biotin + 5'-Deoxyadenosine + H+ + L-Methionine in the cytosol. Biotin synthase, no gene assigned.
- [2Fe-1S] desulfurated iron-sulfur cluster + IscS with bound sulfur + IscU scaffold protein => 4 H+ + IscS sulfur acceptor protein + IscU with bound [2Fe-2S] cluster in the cytosol. ISC [2Fe-2S] regeneration, encoded by WP_075432364.1 and WP_075432367.1.
- L-Cysteine + IscS sulfur acceptor protein => L-Alanine + IscS with bound sulfur in the cytosol. ISC Cysteine desulfuration, encoded by WP_075432364.1.
- L-Alanine + Pyridoxal 5'-phosphate => Pyridoxamine 5'-phosphate + Pyruvate in the cytosol. Alanine transaminase, encoded by WP_075431907.1.
- H2O + O2 + Pyridoxamine 5'-phosphate => Hydrogen peroxide + Ammonium + Pyridoxal 5'-phosphate in the cytosol. Pyridoxamine 5'-phosphate oxidase (EC 1.4.3.5), no gene assigned.
- D-Alanine + Pyridoxal 5'-phosphate => Pyridoxamine 5'-phosphate + Pyruvate in the cytosol. D-alanine transaminase, encoded by WP_075431907.1.
- Glyceraldehyde 3-phosphate + H+ + Pyruvate => CO2 + 1-deoxy-D-xylulose 5-phosphate in the cytosol. 1-deoxy-D-xylulose 5-phosphate synthase (EC 2.2.1.7), no gene assigned.
- 1-deoxy-D-xylulose 5-phosphate + H+ + NADPH => 2-C-methyl-D-erythritol 4-phosphate + NADP+ in the cytosol. 1-deoxy-D-xylulose reductoisomerase (EC 1.1.1.267), no gene assigned.
- 2-C-methyl-D-erythritol 4-phosphate + CTP + H+ => 4-(cytidine 5'-diphospho)-2-C-methyl-D-erythritol + Diphosphate in the cytosol. 2-C-methyl-D-erythritol 4-phosphate cytidylyltransferase (EC 2.7.7.60), no gene assigned.
- 4-(cytidine 5'-diphospho)-2-C-methyl-D-erythritol + ATP => 2-phospho-4-(cytidine 5'-diphospho)-2-C-methyl-D-erythritol + ADP + H+ in the cytosol. 4-(cytidine 5'-diphospho)-2-C-methyl-D-erythritol kinase (EC 2.7.1.148), no gene assigned.
- 2-phospho-4-(cytidine 5'-diphospho)-2-C-methyl-D-erythritol => 2-C-methyl-D-erythritol 2,4-cyclodiphosphate + CMP in the cytosol. 2-C-methyl-D-erythritol 2,4-cyclodiphosphate synthase (EC 4.6.1.12), no gene assigned.
- 2-C-methyl-D-erythritol 2,4-cyclodiphosphate + NADH => 1-hydroxy-2-methyl-2-(E)-butenyl 4-diphosphate + H2O + NAD+ in the cytosol. 2C-methyl-D-erythritol 2,4 cyclodiphosphate dehydratase, no gene assigned.
- H+ + 1-hydroxy-2-methyl-2-(E)-butenyl 4-diphosphate + NADH => Dimethylallyl diphosphate + H2O + NAD+ in the cytosol. 1-hydroxy-2-methyl-2-(E)-butenyl 4-diphosphate reductase (dmpp) (EC 1.17.1.2), encoded by WP_075431927.1.
- Dimethylallyl diphosphate + Isopentenyl diphosphate => Geranyl diphosphate + Diphosphate in the cytosol. Dimethylallyltranstransferase (EC 2.5.1.1), no gene assigned.
- Geranyl diphosphate + Isopentenyl diphosphate => Farnesyl diphosphate + Diphosphate in the cytosol. Geranyltranstransferase (EC 2.5.1.10), no gene assigned.
- Farnesyl diphosphate + 5 Isopentenyl diphosphate => All-trans-Octaprenyl diphosphate + 5 Diphosphate in the cytosol. Octaprenyl pyrophosphate synthase (EC 2.5.1.90), no gene assigned.
- 1,4-Dihydroxy-2-naphthoate + All-trans-Octaprenyl diphosphate => 2-Demethylmenaquinone 8 + CO2 + H+ + Diphosphate in the cytosol. 1,4-dihydroxy-2-naphthoate octaprenyltransferase, no gene assigned.
- FADH2 + 2 Fe2+ + 2 IscS with bound sulfur + IscU with bound [2Fe-2S] cluster => FAD + 6 H+ + 2 IscS sulfur acceptor protein + IscU with two bound [2Fe-2S] clusters in the cytosol. ISC [2Fe-2S] Synthesis II, no gene assigned.
- FADH2 + 2 H+ + IscU with two bound [2Fe-2S] clusters => FAD + IscU with bound [4Fe-4S] cluster in the cytosol. ISC [4Fe-4S] Reduction, encoded by WP_075432367.1.
- 4 H+ + IscU with bound [4Fe-4S] cluster => [4Fe-4S] iron-sulfur cluster + IscU scaffold protein in the cytosol. ISC [4Fe-4S] Transfer, encoded by WP_075431832.1 and WP_075432367.1.
- 2 [4Fe-4S] iron-sulfur cluster + 2 H+ + Hydrogen peroxide => 2 [3Fe-4S] damaged iron-sulfur cluster + 2 Fe3+ + 2 H2O in the cytosol. Iron-sulfur cluster damage (peroxide, spontaneous), spontaneous (no gene).
- [3Fe-4S] damaged iron-sulfur cluster + Fe2+ => [4Fe-4S] iron-sulfur cluster in the cytosol. Iron-sulfur cluster repair, no gene assigned.
- 5'-Deoxyadenosine + H2O => 5'-deoxyribose + Adenine in the cytosol. 5'-deoxyadenosine nuclosidase, no gene assigned.
- 3-Methyl-2-oxobutanoate + H2O + 5,10-Methylenetetrahydrofolate => 2-Dehydropantoate + 5,6,7,8-Tetrahydrofolate in the cytosol. 3-methyl-2-oxobutanoate hydroxymethyltransferase (EC 2.1.2.11), no gene assigned.
- 2-Dehydropantoate + H+ + NADPH => NADP+ + (R)-Pantoate in the cytosol. 2-dehydropantoate 2-reductase (EC 1.1.1.169), encoded by WP_075432362.1.
- H2O + NAD+ => AMP + 2 H+ + NMN in the cytosol. NAD diphosphatase (EC 3.6.1.9), encoded by WP_082252706.1.
- ATP + H+ + NMN => NAD+ + Diphosphate in the cytosol. Nicotinamide-nucleotide adenylyltransferase (EC 2.7.7.18), no gene assigned.
- ATP + NAD+ => ADP + H+ + NADP+ in the cytosol. NAD kinase (EC 2.7.1.23), no gene assigned.
- O-Succinylbenzoyl-CoA => CoA + 1,4-Dihydroxy-2-naphthoate in the cytosol. Naphthoate synthase (EC 4.1.3.36), no gene assigned.
- ATP + Riboflavin => ADP + FMN + H+ in the cytosol. Riboflavin kinase (EC 2.7.1.26), no gene assigned.
- ATP + FMN + H+ => FAD + Diphosphate in the cytosol. FMN adenylyltransferase (EC 2.7.7.2), no gene assigned.
- ATP + Thiamin => ADP + H+ + Thiamin monophosphate in the cytosol. Thiamine kinase (EC 2.7.1.89), no gene assigned.
- ATP + Thiamin monophosphate => ADP + Thiamine diphosphate in the cytosol. Thiamine-phosphate kinase (EC 2.7.4.16), no gene assigned.

Genes: WP_075431816.1, WP_075431814.1, WP_075431907.1, WP_075431927.1, WP_075432362.1, WP_075431910.1, WP_075432364.1, WP_075432367.1, WP_075431832.1, WP_075431884.1, WP_075431885.1, WP_082252706.1, WP_075431930.1

Subsystem: Cofactor and Prosthetic Group Biosynthesis